A KEGG organism pathway
Organism: Parasalinivibrio latis (Prokaryotes > Bacteria > other Gammaproteobacteria > Parasalinivibrio)
Projected from a reference pathway through KEGG orthologs, so not all of it need apply to this organism.
Only part of this genome's gene assignments is listed here.

## Reaction sequence 1 (genes listed for only part of it)
(1) 5-Phospho-alpha-D-ribose 1-diphosphate <=> 1-(5-Phospho-D-ribosyl)-ATP. 1-(5-Phospho-D-ribosyl)-ATP + Diphosphate <=> ATP + 5-Phospho-alpha-D-ribose 1-diphosphate (R01071, EC 2.4.2.17). Catalysed by ATP phosphoribosyltransferase: hisG (NF212_11810).
(2) 1-(5-Phospho-D-ribosyl)-ATP => Phosphoribosyl-AMP. 1-(5-Phospho-D-ribosyl)-ATP + H2O <=> Phosphoribosyl-AMP + Diphosphate (R04035, EC 3.6.1.31). Catalysed by phosphoribosyl-AMP cyclohydrolase / phosphoribosyl-ATP pyrophosphohydrolase: hisIE (NF212_11845).
(3) Phosphoribosyl-AMP => 5-(5-Phospho-D-ribosylaminoformimino)-1-(5-phosphoribosyl)-imidazole-4-carboxamide. Phosphoribosyl-AMP + H2O <=> 5-(5-Phospho-D-ribosylaminoformimino)-1-(5-phosphoribosyl)-imidazole-4-carboxamide (R04037, EC 3.5.4.19). Catalysed by phosphoribosyl-AMP cyclohydrolase / phosphoribosyl-ATP pyrophosphohydrolase: hisIE.
(4) 5-(5-Phospho-D-ribosylaminoformimino)-1-(5-phosphoribosyl)-imidazole-4-carboxamide => N-(5'-Phospho-D-1'-ribulosylformimino)-5-amino-1-(5''-phospho-D-ribosyl)-4-imidazolecarboxamide. Reaction R04640.
(5) N-(5'-Phospho-D-1'-ribulosylformimino)-5-amino-1-(5''-phospho-D-ribosyl)-4-imidazolecarboxamide => D-erythro-1-(Imidazol-4-yl)glycerol 3-phosphate. N-(5'-Phospho-D-1'-ribulosylformimino)-5-amino-1-(5''-phospho-D-ribosyl)-4-imidazolecarboxamide + L-Glutamine <=> D-erythro-1-(Imidazol-4-yl)glycerol 3-phosphate + 1-(5'-Phosphoribosyl)-5-amino-4-imidazolecarboxamide + L-Glutamate (R04558, EC 4.3.2.10). Catalysed by imidazole glycerol-phosphate synthase subunit HisF: hisF (NF212_11840); imidazole glycerol-phosphate synthase subunit HisH: hisH (NF212_11830).
(6) D-erythro-1-(Imidazol-4-yl)glycerol 3-phosphate => 3-(Imidazol-4-yl)-2-oxopropyl phosphate. D-erythro-1-(Imidazol-4-yl)glycerol 3-phosphate <=> 3-(Imidazol-4-yl)-2-oxopropyl phosphate + H2O (R03457, EC 4.2.1.19). Catalysed by imidazoleglycerol-phosphate dehydratase / histidinol-phosphatase: hisB (NF212_11825).
(7) 3-(Imidazol-4-yl)-2-oxopropyl phosphate <=> L-Histidinol phosphate. L-Histidinol phosphate + 2-Oxoglutarate <=> 3-(Imidazol-4-yl)-2-oxopropyl phosphate + L-Glutamate (R03243, EC 2.6.1.9). Catalysed by histidinol-phosphate aminotransferase: hisC (NF212_11820).
(8) L-Histidinol phosphate => L-Histidinol. L-Histidinol phosphate + H2O <=> L-Histidinol + Orthophosphate (R03013, EC 3.1.3.15). Catalysed by imidazoleglycerol-phosphate dehydratase / histidinol-phosphatase: hisB; histidinol-phosphatase: hisN (NF212_17220).
(9) L-Histidinol => L-Histidinal. L-Histidinol + NAD+ <=> L-Histidinal + NADH + H+ (R03012, EC 1.1.1.23). Catalysed by histidinol dehydrogenase: hisD (NF212_11815).
(10) L-Histidinal => L-Histidine. L-Histidinal + H2O + NAD+ <=> L-Histidine + NADH + H+ (R01163, EC 1.1.1.23). Catalysed by histidinol dehydrogenase: hisD.

## Further reactions
* L-Histidine => Urocanate. L-Histidine <=> Urocanate + Ammonia (R01168, EC 4.3.1.3). Catalysed by histidine ammonia-lyase: hutH (NF212_09235).
* 4-Imidazolone-5-propanoate => N-Formimino-L-glutamate. 4-Imidazolone-5-propanoate + H2O <=> N-Formimino-L-glutamate (R02288, EC 3.5.2.7). Catalysed by imidazolonepropionase: hutI (NF212_09220).
* L-Glutamate + L-Cysteine => gamma-L-Glutamyl-L-cysteine. ATP + L-Glutamate + L-Cysteine <=> ADP + Orthophosphate + gamma-L-Glutamyl-L-cysteine (R00894, EC 6.3.2.2). Catalysed by glutamate---cysteine ligase: gshA (NF212_03030).

This pathway is Histidine metabolism - Parasalinivibrio latis.
KEGG pathway plas00340
Class: Metabolism > Amino acid metabolism

## Modules complete in this genome
* Histidine biosynthesis, PRPP => histidine (M00026)
* Histidine degradation, histidine => N-formiminoglutamate => glutamate (M00045)
